A KEGG organism pathway
Organism: Comamonas aquatica (Prokaryotes > Bacteria > Betaproteobacteria > Comamonas)
The steps and any description are KEGG's general ones. This genome's genes are matched to them by orthology.

## Reaction sequence 1 (genes listed for only part of it)
1) Tetrahydrofolate <=> 5,10-Methylenetetrahydrofolate. 5,10-Methylenetetrahydrofolate + Glycine + H2O <=> Tetrahydrofolate + L-Serine (R00945, EC 2.1.2.1). Catalysed by glycine hydroxymethyltransferase: KAQ61_03880.
2) 5,10-Methylenetetrahydrofolate <=> 5,10-Methenyltetrahydrofolate. 5,10-Methylenetetrahydrofolate + NADP+ <=> 5,10-Methenyltetrahydrofolate + NADPH (R01220, EC 1.5.1.5). Catalysed by methylenetetrahydrofolate dehydrogenase (NADP+) / methenyltetrahydrofolate cyclohydrolase: folD (KAQ61_07600).
3) 5,10-Methenyltetrahydrofolate <=> 10-Formyltetrahydrofolate. 5,10-Methenyltetrahydrofolate + H2O <=> 10-Formyltetrahydrofolate + H+ (R01655, EC 3.5.4.9). Catalysed by methylenetetrahydrofolate dehydrogenase (NADP+) / methenyltetrahydrofolate cyclohydrolase: folD.
4) 10-Formyltetrahydrofolate <=> Tetrahydrofolate. Reaction R00943. No gene is listed for this step.

## Further reactions
5-Methyltetrahydrofolate <=> Tetrahydrofolate. 5-Methyltetrahydrofolate + L-Homocysteine <=> Tetrahydrofolate + L-Methionine (R00946, EC 2.1.1.13). Catalysed by 5-methyltetrahydrofolate--homocysteine methyltransferase: KAQ61_16985, metH (KAQ61_17070).
Tetrahydrofolate <=> 5,10-Methylenetetrahydrofolate. [Protein]-S8-aminomethyldihydrolipoyllysine + Tetrahydrofolate <=> Dihydrolipoylprotein + 5,10-Methylenetetrahydrofolate + Ammonia (R04125, EC 2.1.2.10). Catalysed by glycine cleavage system T protein (aminomethyltransferase): gcvT (KAQ61_05660).
5,10-Methylenetetrahydrofolate <=> Dihydrofolate. dUMP + 5,10-Methylenetetrahydrofolate <=> Dihydrofolate + dTMP (R02101, EC 2.1.1.45). Catalysed by thymidylate synthase: KAQ61_03810.
Dihydrofolate <=> Tetrahydrofolate. Tetrahydrofolate + NAD+ <=> Dihydrofolate + NADH + H+ (R00936, EC 1.5.1.3). Catalysed by dihydrofolate reductase: KAQ61_03805.
Dihydrofolate <=> Tetrahydrofolate. Tetrahydrofolate + NADP+ <=> Dihydrofolate + NADPH + H+ (R00939, EC 1.5.1.3). Catalysed by dihydrofolate reductase: KAQ61_03805.
5,10-Methylenetetrahydrofolate => 5-Methyltetrahydrofolate. 5-Methyltetrahydrofolate + NAD+ <=> 5,10-Methylenetetrahydrofolate + NADH + H+ (R07168, EC 1.5.1.54). Catalysed by methylenetetrahydrofolate reductase (NADH): metF (KAQ61_14615).
5,10-Methenyltetrahydrofolate => Folinic acid. Folinic acid <=> 5,10-Methenyltetrahydrofolate + H2O (R02300, EC 2.1.2.10). Catalysed by glycine cleavage system T protein (aminomethyltransferase): gcvT.
Folinic acid => 5,10-Methenyltetrahydrofolate. ATP + Folinic acid + H+ <=> ADP + Orthophosphate + 5,10-Methenyltetrahydrofolate (R02301, EC 6.3.3.2). Catalysed by 5-formyltetrahydrofolate cyclo-ligase: KAQ61_13800.
5,10-Methenyltetrahydrofolate => Tetrahydrofolate. 5'-Phosphoribosylglycinamide + 5,10-Methenyltetrahydrofolate + H2O <=> 5'-Phosphoribosyl-N-formylglycinamide + Tetrahydrofolate (R04326, EC 2.1.2.2). Catalysed by phosphoribosylglycinamide formyltransferase 1: KAQ61_01365.
10-Formyltetrahydrofolate => Tetrahydrofolate. 10-Formyltetrahydrofolate + H2O <=> Formate + Tetrahydrofolate (R00944, EC 3.5.1.10). Catalysed by formyltetrahydrofolate deformylase: purU (KAQ61_14905).
10-Formyltetrahydrofolate => Tetrahydrofolate. L-Methionyl-tRNA + 10-Formyltetrahydrofolate <=> Tetrahydrofolate + N-Formylmethionyl-tRNA (R03940, EC 2.1.2.9). Catalysed by methionyl-tRNA formyltransferase: fmt (KAQ61_16140).
10-Formyltetrahydrofolate <=> Tetrahydrofolate. 10-Formyltetrahydrofolate + 5'-Phosphoribosylglycinamide <=> Tetrahydrofolate + 5'-Phosphoribosyl-N-formylglycinamide (R04325, EC 2.1.2.2). Catalysed by phosphoribosylglycinamide formyltransferase 1: KAQ61_01365.
10-Formyltetrahydrofolate <=> Tetrahydrofolate. 10-Formyltetrahydrofolate + 1-(5'-Phosphoribosyl)-5-amino-4-imidazolecarboxamide <=> Tetrahydrofolate + 1-(5'-Phosphoribosyl)-5-formamido-4-imidazolecarboxamide (R04560, EC 2.1.2.3). Catalysed by phosphoribosylaminoimidazolecarboxamide formyltransferase / IMP cyclohydrolase: purH (KAQ61_13105).
Folate => Tetrahydrofolate. Tetrahydrofolate + 2 NAD+ <=> Folate + 2 NADH + 2 H+ (R00937, EC 1.5.1.3). Catalysed by dihydrofolate reductase: KAQ61_03805.
Folate => Tetrahydrofolate. Tetrahydrofolate + 2 NADP+ <=> Folate + 2 NADPH + 2 H+ (R00940, EC 1.5.1.3). Catalysed by dihydrofolate reductase: KAQ61_03805.
Folate <=> Dihydrofolate. Dihydrofolate + NAD+ <=> Folate + NADH + H+ (R02235, EC 1.5.1.3). Catalysed by dihydrofolate reductase: KAQ61_03805.
Folate <=> Dihydrofolate. Dihydrofolate + NADP+ <=> Folate + NADPH + H+ (R02236, EC 1.5.1.3). Catalysed by dihydrofolate reductase: KAQ61_03805.

This pathway is One carbon pool by folate - Comamonas aquatica.
KEGG pathway caqt00670
Class: Metabolism > Metabolism of cofactors and vitamins

## Modules complete in this genome
Tetrahydrofolate biosynthesis, GTP => THF (M00126)
Glycine cleavage system (M00621)
